# O-Antigen nucleotide sugar biosynthesis - Cycloclasticus zancles
KEGG pathway cza00541
Organism: Cycloclasticus zancles (Prokaryotes > Bacteria > other Gammaproteobacteria > Cycloclasticus)
Genes are placed on KEGG's reference pathway by orthology. The organism may not use every step.
Class: Metabolism > Glycan biosynthesis and metabolism

## dTDP-L-Rha biosynthesis, Glc-1P => dTDP-L-Rha (module M00793, complete in this genome)
Step 1: D-Glucose 1-phosphate => dTDP-glucose. dTTP + D-Glucose 1-phosphate <=> Diphosphate + dTDP-glucose (R02328, EC 2.7.7.24). Catalysed by glucose-1-phosphate thymidylyltransferase: CYCME_0440, rfbA (CYCME_1405).
Step 2: dTDP-glucose => dTDP-4-oxo-6-deoxy-D-glucose. dTDP-glucose <=> dTDP-4-oxo-6-deoxy-D-glucose + H2O (R06513, EC 4.2.1.46). Catalysed by dTDP-glucose 4,6-dehydratase: CYCME_0439, rfbB (CYCME_1402).
Step 3: dTDP-4-oxo-6-deoxy-D-glucose <=> dTDP-4-dehydro-beta-L-rhamnose (R06514, EC 5.1.3.13). Catalysed by dTDP-4-dehydrorhamnose 3,5-epimerase: CYCME_0443, rfbC (CYCME_1404).
Step 4: dTDP-4-dehydro-beta-L-rhamnose => dTDP-L-rhamnose. dTDP-L-rhamnose + NADP+ <=> dTDP-4-dehydro-beta-L-rhamnose + NADPH + H+ (R02777, EC 1.1.1.133). Catalysed by dTDP-4-dehydrorhamnose reductase: rfbD (CYCME_1403).

## GDP-L-Fuc biosynthesis, GDP-Man => GDP-L-Fuc (module M01016, complete in this genome)
Step 1: GDP-mannose => GDP-4-dehydro-6-deoxy-D-mannose. GDP-mannose <=> GDP-4-dehydro-6-deoxy-D-mannose + H2O (R00888, EC 4.2.1.47). Catalysed by GDPmannose 4,6-dehydratase: gmd (CYCME_2257).
Step 2: GDP-4-dehydro-6-deoxy-D-mannose => GDP-L-fucose. GDP-L-fucose + NADP+ <=> GDP-4-dehydro-6-deoxy-D-mannose + NADPH + H+ (R05692, EC 1.1.1.271). Catalysed by GDP-L-fucose synthase: CYCME_2256.

## UDP-GalNAcA biosynthesis, UDP-GlcNAc => UDP-GalNAcA (module M01036, partly present)
Step 1: UDP-N-acetyl-alpha-D-glucosamine => UDP-N-acetyl-2-amino-2-deoxy-D-glucuronate. UDP-N-acetyl-alpha-D-glucosamine + 2 NAD+ + H2O <=> UDP-N-acetyl-2-amino-2-deoxy-D-glucuronate + 2 NADH + 2 H+ (R00421, EC 1.1.1.136). Catalysed by UDP-N-acetyl-D-glucosamine/UDP-N-acetyl-D-galactosamine dehydrogenase: CYCME_1414, CYCME_1892.
Step 2: UDP-N-acetyl-2-amino-2-deoxy-D-glucuronate <=> UDP-N-acetyl-D-galactosaminuronic acid. Reaction R08706. No gene is listed for this step.
Step 3: From the substrate of step 1: UDP-N-acetyl-alpha-D-glucosamine => UDP-N-acetyl-D-galactosamine. Reaction R00418. No gene is listed for this step.
Step 4: UDP-N-acetyl-D-galactosamine => UDP-N-acetyl-D-galactosaminuronic acid. UDP-N-acetyl-D-galactosamine + 2 NAD+ + H2O <=> UDP-N-acetyl-D-galactosaminuronic acid + 2 NADH + 2 H+ (R06894, EC 1.1.1.-). Catalysed by UDP-N-acetyl-D-glucosamine/UDP-N-acetyl-D-galactosamine dehydrogenase: CYCME_1414, CYCME_1892.

## Further reactions
- UDP-N-acetyl-alpha-D-glucosamine => UDP-2-acetamido-4-dehydro-2,6-dideoxyglucose. UDP-N-acetyl-alpha-D-glucosamine <=> UDP-2-acetamido-4-dehydro-2,6-dideoxyglucose + H2O (R10266, EC 4.2.1.135). Catalysed by UDP-N-acetylglucosamine 4,6-dehydratase: CYCME_0466.
- UDP-glucose => UDP-glucuronate. UDP-glucose + H2O + 2 NAD+ <=> UDP-glucuronate + 2 NADH + 2 H+ (R00286, EC 1.1.1.22). Catalysed by UDPglucose 6-dehydrogenase: CYCME_0465, CYCME_0237, ugd (CYCME_2263).
- D-Mannose 1-phosphate <=> GDP-mannose. GTP + D-Mannose 1-phosphate <=> Diphosphate + GDP-mannose (R00885, EC 2.7.7.13). Catalysed by mannose-1-phosphate guanylyltransferase: CYCME_1481.
- D-Glucose 1-phosphate <=> UDP-glucose. UTP + D-Glucose 1-phosphate <=> Diphosphate + UDP-glucose (R00289, EC 2.7.7.9). Catalysed by UTP--glucose-1-phosphate uridylyltransferase: CYCME_0463.
- N-Acetyl-alpha-D-glucosamine 1-phosphate => UDP-N-acetyl-alpha-D-glucosamine. UTP + N-Acetyl-alpha-D-glucosamine 1-phosphate <=> Diphosphate + UDP-N-acetyl-alpha-D-glucosamine (R00416, EC 2.7.7.23). Catalysed by bifunctional UDP-N-acetylglucosamine pyrophosphorylase / glucosamine-1-phosphate N-acetyltransferase: glmU (CYCME_2520).

## Other genes on the map
- galE (CYCME_0961): UDP-glucose 4-epimerase [K01784; EC 5.1.3.2]
- CYCME_0971: Phosphomannomutase [K01840; EC 5.4.2.8]

## Modules complete in this genome
- CMP-KDO biosynthesis, ribulose-5P => CMP-KDO (M00063)
- ADP-LDmanHep biosynthesis, sedoheptulose-7P => ADP-LDmanHep (M00064)
- dTDP-L-Rha biosynthesis, Glc-1P => dTDP-L-Rha (M00793)
- GDP-L-Fuc biosynthesis, GDP-Man => GDP-L-Fuc (M01016)
- UDP-QuiNAc biosynthesis, UDP-GlcNAc => UDP-QuiNAc (M01009)
